Organism: Tolypothrix bouteillei VB521301. Proteins placed by automatic annotation (unreviewed entries).

Sub-pathway: N(2)-acetyl-L-ornithine from L-glutamate
Step 1 of 4: amino-acid N-acetyltransferase (EC 2.3.1.1); glutamate N-acetyltransferase (EC 2.3.1.35). Genes: argJ (DA73_0400020820, A0A0C1NKG9), argJ (DA73_0400014070, A0A0C1RHL5)
  L-glutamate + acetyl-CoA = N-acetyl-L-glutamate + CoA + H(+) [RHEA:24292]
  N(2)-acetyl-L-ornithine + L-glutamate = N-acetyl-L-glutamate + L-ornithine [RHEA:15349]
Step 2 of 4: acetylglutamate kinase (EC 2.7.2.8). Genes: argB (DA73_0400019370, A0A0C1RGZ3)
  N-acetyl-L-glutamate + ATP = N-acetyl-L-glutamyl 5-phosphate + ADP [RHEA:14629]
Step 3 of 4: N-acetyl-gamma-glutamyl-phosphate reductase (EC 1.2.1.38). Genes: argC (DA73_0400014315, A0A0C1N7E9), argC (DA73_0400025455, A0A0C1QW96)
  N-acetyl-L-glutamate 5-semialdehyde + phosphate + NADP(+) = N-acetyl-L-glutamyl 5-phosphate + NADPH + H(+) [RHEA:21588]
Step 4 of 4: acetylornithine transaminase (EC 2.6.1.11). Genes: argD (DA73_0400015410, A0A0C1N7W5)
  N(2)-acetyl-L-ornithine + 2-oxoglutarate = N-acetyl-L-glutamate 5-semialdehyde + L-glutamate [RHEA:18049]

Sub-pathway: carbamoyl phosphate from bicarbonate
Step 1 of 1: carbamoyl-phosphate synthase (glutamine-hydrolyzing) (EC 6.3.5.5). Genes: carA (DA73_0400005380, A0A0C1RAF0)
  hydrogencarbonate + L-glutamine + 2 ATP + H2O = carbamoyl phosphate + L-glutamate + 2 ADP + phosphate + 2 H(+) [RHEA:18633]
  L-glutamine + H2O = L-glutamate + NH4(+) [RHEA:15889]
Step 1 of 1: carbamoyl-phosphate synthase (glutamine-hydrolyzing) (EC 6.3.5.5); carbamoyl-phosphate synthase (ammonia) (EC 6.3.4.16). Genes: carB (DA73_0400027695, A0A0C1N5B4)
  hydrogencarbonate + L-glutamine + 2 ATP + H2O = carbamoyl phosphate + L-glutamate + 2 ADP + phosphate + 2 H(+) [RHEA:18633]
  hydrogencarbonate + NH4(+) + 2 ATP = carbamoyl phosphate + 2 ADP + phosphate + 2 H(+) [RHEA:18029]

Sub-pathway: L-arginine from L-ornithine and carbamoyl phosphate
Step 3 of 3: argininosuccinate lyase (EC 4.3.2.1). Genes: argH (DA73_0400027500, A0A0C1N5D3)
  2-(N(omega)-L-arginino)succinate = fumarate + L-arginine [RHEA:24020]

Pathway: L-arginine biosynthesis (amino-acid biosynthesis) in Tolypothrix bouteillei VB521301.
